DTDP-L-rhamnose biosynthesis in Mycobacterium shigaense

Class: Carbohydrate biosynthesis. Proteins placed by automatic annotation (unreviewed entries).

Member: dTDP-4-dehydrorhamnose 3,5-epimerase (EC 5.1.3.13). Genes: rmlC (MSG_00975, A0A1Z4EDV7)
  dTDP-4-dehydro-6-deoxy-alpha-D-glucose = dTDP-4-dehydro-beta-L-rhamnose [RHEA:16969]
Other members. Genes: rmlD (MSG_01175, A0A1Z4EEG3)
